Organism: Antarcticibacterium flavum. Proteins placed by automatic annotation (unreviewed entries).

Sub-pathway: 7,8-dihydroneopterin triphosphate from GTP
Step 1 of 1: GTP cyclohydrolase I (EC 3.5.4.16). Genes: folE (FHG64_06755, A0A5B7X7A8)
  GTP + H2O = 7,8-dihydroneopterin 3'-triphosphate + formate + H(+) [RHEA:17473]

Pathway: 7,8-dihydroneopterin triphosphate biosynthesis (cofactor biosynthesis) in Antarcticibacterium flavum.
